Lysine biosynthesis in Berkelbacteria bacterium GW2011 GWE1 39 12

Genome GCA_001029735.1 (Other_Bacteria); 1 of 12 orthologous groups present.

- LysA, Diaminopimelate decarboxylase (COG0019; EC 4.1.1.20): UT28_C0001G0384 (AKM82190.1, 419 aa)
Not found in this genome: MetL1 (COG0527), Asd (COG0136), DapA (COG0329), DapB (COG0289), DapD (COG2171), AbgB (COG1473), DapF (COG0253), ARO8 (COG1167), LysX (COG0189), Lys2b (COG3320), Saccharopine reductase (COG1748)
